Oxidoreductases: oxidizing metal ions (EC 1.16) in the metabolic network seed_Seed99287_12_796 of Salmonella typhimurium (strain LT2 / SGSC1412 / ATCC 700720)

- cob(I)alamin:NAD+ oxidoreductase (rxn00074): NADH + 2 Vitamin B12r <=> 2 Cbl + NAD(+) + H(+) [cytoplasm]. Genes: peg.2175. EC 1.16.1.4
- cob(II)yrinic acid-a,c-diamide:FMN oxidoreductase (rxn11650): FMNH2 + 2 Cob(II)yrinate diamide <=> FMN + 2 Cob(I)yrinate diamide [cytoplasm]. EC 1.16.8.1
- Fe(II):oxygen oxidoreductase (rxn00056): 4 Fe(2+) + 4 H(+) + O2 <=> 4 Fe(3+) + 2 H2O [cytoplasm]. Genes: peg.865. EC 1.16.3.1
